MapMan bin: Chromatin organisation > nucleosome remodeling > INO80 chromatin remodeling complex > component ARP8
Species: Spirodela polyrhiza
Database: MapMan bin assignment (PLAZA 5.0)
Identifier: 12.4.3.3
Parent bin: Chromatin organisation > nucleosome remodeling > INO80 chromatin remodeling complex

Genes assigned to this bin (1):
- Spipo12G0023800
